A KEGG organism pathway
Organism: Nocardia yunnanensis (Prokaryotes > Bacteria > Actinomycetota > Nocardia)
The steps and any description are KEGG's general ones. This genome's genes are matched to them by orthology.

[Reaction sequence 1]
1. Pyruvate + Thiamin diphosphate => 2-(alpha-Hydroxyethyl)thiamine diphosphate. Pyruvate + Thiamin diphosphate <=> 2-(alpha-Hydroxyethyl)thiamine diphosphate + CO2 (R00014, EC 1.2.4.1). Catalysed by pyruvate dehydrogenase E1 component subunit alpha: pdhA (D7D52_32960); pyruvate dehydrogenase E1 component subunit beta: D7D52_32955; pyruvate dehydrogenase E1 component: aceE (D7D52_35250).
2. 2-(alpha-Hydroxyethyl)thiamine diphosphate + Enzyme N6-(lipoyl)lysine <=> [Dihydrolipoyllysine-residue acetyltransferase] S-acetyldihydrolipoyllysine + Thiamin diphosphate (R03270, EC 1.2.4.1). Catalysed by pyruvate dehydrogenase E1 component subunit alpha: pdhA; pyruvate dehydrogenase E1 component subunit beta: D7D52_32955; pyruvate dehydrogenase E1 component: aceE.
3. [Dihydrolipoyllysine-residue acetyltransferase] S-acetyldihydrolipoyllysine => Acetyl-CoA + Enzyme N6-(dihydrolipoyl)lysine. Acetyl-CoA + Enzyme N6-(dihydrolipoyl)lysine <=> CoA + [Dihydrolipoyllysine-residue acetyltransferase] S-acetyldihydrolipoyllysine (R02569, EC 2.3.1.12). Catalysed by pyruvate dehydrogenase E2 component (dihydrolipoyllysine-residue acetyltransferase): D7D52_32950, sucB (D7D52_33060).
  Alternative to steps 1-3: Pyruvate => Acetyl-CoA. Pyruvate + CoA + NAD+ <=> Acetyl-CoA + CO2 + NADH + H+ (R00209, EC 1.2.1.104). Catalysed by pyruvate dehydrogenase E1 component subunit alpha: pdhA; pyruvate dehydrogenase E1 component subunit beta: D7D52_32955; pyruvate dehydrogenase E1 component: aceE; dihydrolipoyl dehydrogenase: lpdA (D7D52_05840), lpdA (D7D52_32965); pyruvate dehydrogenase E2 component (dihydrolipoyllysine-residue acetyltransferase): D7D52_32950, sucB.
4. Enzyme N6-(dihydrolipoyl)lysine <=> Enzyme N6-(lipoyl)lysine. Enzyme N6-(dihydrolipoyl)lysine + NAD+ <=> Enzyme N6-(lipoyl)lysine + NADH + H+ (R07618, EC 1.8.1.4). Catalysed by dihydrolipoyl dehydrogenase: lpdA.

[Reaction sequence 2]
1. Octanoyl-[acp] => [Lipoyl-carrier protein E2]-N6-octanoyl-L-lysine. Octanoyl-[acp] + Lipoyl-carrier protein E2 <=> [Lipoyl-carrier protein E2]-N6-octanoyl-L-lysine + Acyl-carrier protein (R12427, EC 2.3.1.181). Catalysed by lipoyl(octanoyl) transferase: lipB (D7D52_22435), lipB (D7D52_33045).
2. [Lipoyl-carrier protein E2]-N6-octanoyl-L-lysine => Enzyme N6-(dihydrolipoyl)lysine. [Lipoyl-carrier protein E2]-N6-octanoyl-L-lysine + [Fe-S] cluster scaffold protein carrying a [4Fe-4S]2+ cluster + 2 S-Adenosyl-L-methionine + 2 Reduced [2Fe-2S] ferredoxin + 8 H+ <=> Enzyme N6-(dihydrolipoyl)lysine + [Fe-S] cluster scaffold protein + 2 Hydrogen sulfide + 4 Fe2+ + 2 L-Methionine + 2 5'-Deoxyadenosine + 2 Oxidized [2Fe-2S] ferredoxin (R12423, EC 2.8.1.8). Catalysed by lipoyl synthase: lipA (D7D52_33040).
3. From the substrate of step 1: Octanoyl-[acp] => [Glycine cleavage system H]-N6-octanoyl-L-lysine. Octanoyl-[acp] + Glycine cleavage system H <=> [Glycine cleavage system H]-N6-octanoyl-L-lysine + Acyl-carrier protein (R12428, EC 2.3.1.181). Catalysed by lipoyl(octanoyl) transferase: lipB.
4. [Glycine cleavage system H]-N6-octanoyl-L-lysine => Dihydrolipoylprotein. [Glycine cleavage system H]-N6-octanoyl-L-lysine + [Fe-S] cluster scaffold protein carrying a [4Fe-4S]2+ cluster + 2 S-Adenosyl-L-methionine + 2 Reduced [2Fe-2S] ferredoxin + 8 H+ <=> Dihydrolipoylprotein + [Fe-S] cluster scaffold protein + 2 Hydrogen sulfide + 4 Fe2+ + 2 L-Methionine + 2 5'-Deoxyadenosine + 2 Oxidized [2Fe-2S] ferredoxin (R12424, EC 2.8.1.8). Catalysed by lipoyl synthase: lipA.

[Reaction sequence 3]
1. Glycine + Lipoylprotein <=> [Protein]-S8-aminomethyldihydrolipoyllysine + CO2 (R03425, EC 1.4.4.2). Catalysed by glycine cleavage system P protein (glycine dehydrogenase): gcvP (D7D52_07830).
2. [Protein]-S8-aminomethyldihydrolipoyllysine + Tetrahydrofolate <=> Dihydrolipoylprotein + 5,10-Methylenetetrahydrofolate + Ammonia (R04125, EC 2.1.2.10). Catalysed by glycine cleavage system T protein (aminomethyltransferase): gcvT (D7D52_18490).
3. Dihydrolipoylprotein <=> Lipoylprotein. Dihydrolipoylprotein + NAD+ <=> Lipoylprotein + NADH + H+ (R03815, EC 1.8.1.4). Catalysed by dihydrolipoyl dehydrogenase: lpdA.
4. From the substrate of step 2: Glycine + Tetrahydrofolate => Ammonia + 5,10-Methylenetetrahydrofolate. Glycine + Tetrahydrofolate + NAD+ <=> 5,10-Methylenetetrahydrofolate + Ammonia + CO2 + NADH + H+ (R01221, EC 1.4.1.27). Catalysed by glycine cleavage system P protein (glycine dehydrogenase): gcvP; dihydrolipoyl dehydrogenase: lpdA; glycine cleavage system T protein (aminomethyltransferase): gcvT; glycine cleavage system H protein: gcvH (D7D52_07805).

[Further reactions]
  Links Enzyme N6-(dihydrolipoyl)lysine + 2-Methylpropanoyl-CoA and [Dihydrolipoyllysine-residue (2-methylpropanoyl)transferase] S-(2-methylpropanoyl)dihydrolipoyllysine. 2-Methylpropanoyl-CoA + Enzyme N6-(dihydrolipoyl)lysine <=> CoA + [Dihydrolipoyllysine-residue (2-methylpropanoyl)transferase] S-(2-methylpropanoyl)dihydrolipoyllysine (R02662, EC 2.3.1.168). Catalysed by 2-oxoisovalerate dehydrogenase E2 component (dihydrolipoyl transacylase): D7D52_15250.
  Links Enzyme N6-(dihydrolipoyl)lysine + (S)-2-Methylbutanoyl-CoA and [Dihydrolipoyllysine-residue (2-methylpropanoyl)transferase] S-(2-methylbutanoyl)dihydrolipoyllysine. (S)-2-Methylbutanoyl-CoA + Enzyme N6-(dihydrolipoyl)lysine <=> CoA + [Dihydrolipoyllysine-residue (2-methylpropanoyl)transferase] S-(2-methylbutanoyl)dihydrolipoyllysine (R03174, EC 2.3.1.168). Catalysed by 2-oxoisovalerate dehydrogenase E2 component (dihydrolipoyl transacylase): D7D52_15250.
  Links Enzyme N6-(dihydrolipoyl)lysine + 3-Methylbutanoyl-CoA and [Dihydrolipoyllysine-residue (2-methylpropanoyl)transferase] S-(3-methylbutanoyl)dihydrolipoyllysine. 3-Methylbutanoyl-CoA + Enzyme N6-(dihydrolipoyl)lysine <=> CoA + [Dihydrolipoyllysine-residue (2-methylpropanoyl)transferase] S-(3-methylbutanoyl)dihydrolipoyllysine (R04097, EC 2.3.1.168). Catalysed by 2-oxoisovalerate dehydrogenase E2 component (dihydrolipoyl transacylase): D7D52_15250.
  2-Oxoglutarate + Thiamin diphosphate => 3-Carboxy-1-hydroxypropyl-ThPP. 2-Oxoglutarate + Thiamin diphosphate <=> 3-Carboxy-1-hydroxypropyl-ThPP + CO2 (R00621, EC 1.2.4.2). Catalysed by multifunctional 2-oxoglutarate metabolism enzyme: D7D52_00980.
  3-Carboxy-1-hydroxypropyl-ThPP + Enzyme N6-(lipoyl)lysine <=> [Dihydrolipoyllysine-residue succinyltransferase] S-succinyldihydrolipoyllysine + Thiamin diphosphate (R03316, EC 1.2.4.2). Catalysed by multifunctional 2-oxoglutarate metabolism enzyme: D7D52_00980.
  Links Thiamin diphosphate + 3-Methyl-2-oxobutanoic acid and 2-Methyl-1-hydroxypropyl-ThPP. 3-Methyl-2-oxobutanoic acid + Thiamin diphosphate <=> 2-Methyl-1-hydroxypropyl-ThPP + CO2 (R07599, EC 1.2.4.4). Catalysed by 2-oxoisovalerate dehydrogenase E1 component subunit alpha: pdhA (D7D52_15240); 2-oxoisovalerate dehydrogenase E1 component subunit beta: D7D52_15245; 2-oxoisovalerate dehydrogenase E1 component: D7D52_12145.
  Links 2-Methyl-1-hydroxypropyl-ThPP + Enzyme N6-(lipoyl)lysine and Thiamin diphosphate + [Dihydrolipoyllysine-residue (2-methylpropanoyl)transferase] S-(2-methylpropanoyl)dihydrolipoyllysine. 2-Methyl-1-hydroxypropyl-ThPP + Enzyme N6-(lipoyl)lysine <=> [Dihydrolipoyllysine-residue (2-methylpropanoyl)transferase] S-(2-methylpropanoyl)dihydrolipoyllysine + Thiamin diphosphate (R07600, EC 1.2.4.4). Catalysed by 2-oxoisovalerate dehydrogenase E1 component subunit alpha: pdhA; 2-oxoisovalerate dehydrogenase E1 component subunit beta: D7D52_15245; 2-oxoisovalerate dehydrogenase E1 component: D7D52_12145.
  Links Thiamin diphosphate + 4-Methyl-2-oxopentanoate and 3-Methyl-1-hydroxybutyl-ThPP. 4-Methyl-2-oxopentanoate + Thiamin diphosphate <=> 3-Methyl-1-hydroxybutyl-ThPP + CO2 (R07601, EC 1.2.4.4). Catalysed by 2-oxoisovalerate dehydrogenase E1 component subunit alpha: pdhA; 2-oxoisovalerate dehydrogenase E1 component subunit beta: D7D52_15245; 2-oxoisovalerate dehydrogenase E1 component: D7D52_12145.
  Links 3-Methyl-1-hydroxybutyl-ThPP + Enzyme N6-(lipoyl)lysine and Thiamin diphosphate + [Dihydrolipoyllysine-residue (2-methylpropanoyl)transferase] S-(3-methylbutanoyl)dihydrolipoyllysine. 3-Methyl-1-hydroxybutyl-ThPP + Enzyme N6-(lipoyl)lysine <=> [Dihydrolipoyllysine-residue (2-methylpropanoyl)transferase] S-(3-methylbutanoyl)dihydrolipoyllysine + Thiamin diphosphate (R07602, EC 1.2.4.4). Catalysed by 2-oxoisovalerate dehydrogenase E1 component subunit alpha: pdhA; 2-oxoisovalerate dehydrogenase E1 component subunit beta: D7D52_15245; 2-oxoisovalerate dehydrogenase E1 component: D7D52_12145.
  Links Thiamin diphosphate + (S)-3-Methyl-2-oxopentanoic acid and 2-Methyl-1-hydroxybutyl-ThPP. (S)-3-Methyl-2-oxopentanoic acid + Thiamin diphosphate <=> 2-Methyl-1-hydroxybutyl-ThPP + CO2 (R07603, EC 1.2.4.4). Catalysed by 2-oxoisovalerate dehydrogenase E1 component subunit alpha: pdhA; 2-oxoisovalerate dehydrogenase E1 component subunit beta: D7D52_15245; 2-oxoisovalerate dehydrogenase E1 component: D7D52_12145.
  Links 2-Methyl-1-hydroxybutyl-ThPP + Enzyme N6-(lipoyl)lysine and Thiamin diphosphate + [Dihydrolipoyllysine-residue (2-methylpropanoyl)transferase] S-(2-methylbutanoyl)dihydrolipoyllysine. 2-Methyl-1-hydroxybutyl-ThPP + Enzyme N6-(lipoyl)lysine <=> [Dihydrolipoyllysine-residue (2-methylpropanoyl)transferase] S-(2-methylbutanoyl)dihydrolipoyllysine + Thiamin diphosphate (R07604, EC 1.2.4.4). Catalysed by 2-oxoisovalerate dehydrogenase E1 component subunit alpha: pdhA; 2-oxoisovalerate dehydrogenase E1 component subunit beta: D7D52_15245; 2-oxoisovalerate dehydrogenase E1 component: D7D52_12145.
  [Dihydrolipoyllysine-residue succinyltransferase] S-succinyldihydrolipoyllysine => Succinyl-CoA + Enzyme N6-(dihydrolipoyl)lysine. Succinyl-CoA + Enzyme N6-(dihydrolipoyl)lysine <=> CoA + [Dihydrolipoyllysine-residue succinyltransferase] S-succinyldihydrolipoyllysine (R02570, EC 2.3.1.61). Catalysed by multifunctional 2-oxoglutarate metabolism enzyme: D7D52_00980.

The pathway described above: Lipoic acid metabolism - Nocardia yunnanensis
KEGG pathway nyu00785
Class: Metabolism > Metabolism of cofactors and vitamins

[Modules complete in this genome]
  Glycine cleavage system (M00621)
  Pyruvate oxidation, pyruvate => acetyl-CoA (M00307)
  Lipoic acid biosynthesis, plants and bacteria, octanoyl-ACP => dihydrolipoyl-E2/H (M00881)
